eugenol and isoeugenol biosynthesis

Organism: Daucus carota subsp. Sativus
Source: CarrotCyc enzyme list, placed on PMN pathways by enzyme name (computationally predicted pathway/genome database)

Reactions in order:
1. coniferyl alcohol + acetyl-CoA => coniferyl acetate + coenzyme A (EC 2.3.1.224; RXN-9244)
   enzyme: coniferyl alcohol acetyltransferase, encoded by DCAR_021869, DCAR_008904, DCAR_001387, DCAR_008903, DCAR_008902, DCAR_008906, DCAR_008905, DCAR_012217, DCAR_021870, DCAR_018234
2. coniferyl acetate + NADPH => isoeugenol + acetate + NADP+ (EC 1.1.1.319; RXN-9246)
   enzyme: Cb-isoeugenol synthase, encoded by DCAR_001153, DCAR_001152, DCAR_001151, DCAR_001154, DCAR_012220, DCAR_012218, DCAR_018486, DCAR_032516
3. coniferyl acetate + NADPH => eugenol + acetate + NADP+ (EC 1.1.1.318; RXN-9245)
   enzyme: Eugenol synthase, encoded by DCAR_015282, DCAR_013828, DCAR_001569, DCAR_015283, DCAR_013829, DCAR_028977
   enzyme: eugenol synthase, encoded by DCAR_001153, DCAR_001152, DCAR_001151, DCAR_001154, DCAR_012220, DCAR_012218, DCAR_018486
   follows step 1

Genes (24): DCAR_021869, DCAR_008904, DCAR_001387, DCAR_008903, DCAR_008902, DCAR_008906, DCAR_008905, DCAR_012217, DCAR_021870, DCAR_018234, DCAR_001153, DCAR_001152, DCAR_001151, DCAR_001154, DCAR_012220, DCAR_012218, DCAR_018486, petD, DCAR_015282, DCAR_013828, DCAR_001569, DCAR_015283, DCAR_013829, DCAR_028977

Identifier: PWY-5859
Pathway class: Cinnamate Biosynthesis
Linked pathways: coniferyl alcohol -> phenylpropanoid biosynthesis
Evidence in the reference record: computational

Summary (from the reference record of this pathway):
Eugenol and isoeugenol are scent volatiles of the phenylpropene type that plants emit as attractants and in defense. The phenylpropenes have a phenyl ring with a propenyl side chain derived from coumaryl, coniferyl and sinapyl alcohol which precursors of the lignin biosynthetic pathway [PMID 17912370]. Eugenol has been in the forefront of the spice trade since ancient times, the food-preserving and analgesic properties of eugenol-rich clove has led discoveries of new nations and trade routes. The characteristic scent of basil plant is due to the volatile eugenol, produced by the enzyme eugenol synthase [PMID 17912370]. The antimicrobial properties of neutrophils are shown to be inhibited by eugenol [PMID 18215676]. Different plants emit them in combinations of varying amounts which imparts the distinctive aromas of flowers, in Clarkia the flowers emit an equal mixture of eugenol and isogenol giving them strong scents [PMID 18208524] and in Petunia the flowers emit more isoeugenol and small amounts of eugenol having odor similar to freshly cut herbs. The emission of these scent volatiles are diurnal in Petunia, the maximum being at midnight [PMID 17241449].
